One subsystem of Path2Models BMID000000142784, a genome-scale metabolic model of Leishmania mexicana (strain MHOM/GT/2001/U1103): 8 reactions and 4 genes.
The model assigns no subsystems; reactions are grouped by the KEGG pathway of their KEGG reaction, so a group may be only a fragment of its pathway. Arrows are two-way because the pipeline did not curate directions.

1. L-Phenylalanine:2-oxoglutarate aminotransferase, EC 2.6.1.1, 2.6.1.24, 2.6.1.42, 2.6.1.5, 2.6.1.57, 2.6.1.58, 2.6.1.60, 2.6.1.7, 2.6.1.9
   2-oxoglutarate + L-phenylalanine <-> keto-phenylpyruvate + L-glutamate  (intracellular)
   Genes: LMXM_36_2360 or LMXM_24_0370 or LMXM_34_0820
   KEGG R00694

2. L-tyrosine:2-oxoglutarate aminotransferase, EC 2.6.1.1, 2.6.1.5, 2.6.1.57, 2.6.1.9
   2-oxoglutarate + L-tyrosine zwitterion <-> 3-(4-hydroxyphenyl)pyruvate + L-glutamate  (intracellular)
   Genes: LMXM_36_2360 or LMXM_24_0370 or LMXM_34_0820
   KEGG R00734

3. L-Tyrosine:oxygen oxidoreductase (deaminating), EC 1.4.3.2
   H(+) + H2O + dioxygen + L-tyrosine zwitterion <-> H(+) + NH4(+) + 3-(4-hydroxyphenyl)pyruvate + hydrogen peroxide  (intracellular)
   Genes: LMXM_24_0370 or LMXM_34_0820 or LMXM_36_2360
   KEGG R00729

4. L-tyrosine:pyruvate aminotransferase, EC 2.6.1.58
   pyruvate + L-tyrosine zwitterion <-> 3-(4-hydroxyphenyl)pyruvate + L-alanine zwitterion  (intracellular)
   Genes: LMXM_24_0370 or LMXM_34_0820 or LMXM_36_2360
   KEGG R09254

5. L-phenylalanine:pyruvate aminotransferase, EC 2.6.1.58
   pyruvate + L-phenylalanine <-> keto-phenylpyruvate + L-alanine zwitterion  (intracellular)
   Genes: LMXM_24_0370 or LMXM_34_0820 or LMXM_36_2360
   KEGG R00692

6. L-phenylalanine:NAD+ oxidoreductase (deaminating), EC 1.4.1.20, 1.4.1.9
   H2O + NAD(+) + L-phenylalanine <-> H(+) + NADH(2-) + NH4(+) + keto-phenylpyruvate  (intracellular)
   Genes: LMXM_24_0370 or LMXM_34_0820 or LMXM_36_2360
   KEGG R00688

7. L-Phenylalanine:oxygen oxidoreductase (deaminating), EC 1.4.3.2
   H2O + dioxygen + L-phenylalanine <-> NH4(+) + keto-phenylpyruvate + hydrogen peroxide  (intracellular)
   Genes: LMXM_24_0370 or LMXM_34_0820 or LMXM_36_2360
   KEGG R00689

8. L-Phenylalanine,tetrahydrobiopterin:oxygen oxidoreductase (4-hydroxylating), EC 1.14.16.1
   5,6,7,8-tetrahydrobiopterin + dioxygen + L-phenylalanine <-> H2O + D-erythro-7,8-dihydrobiopterin + L-tyrosine zwitterion  (intracellular)
   Genes: LMXM_28_1280
   KEGG R01795

Subsystem: Phenylalanine, tyrosine and tryptophan biosynthesis